# Peroxisome - Tessaracoccus lacteus
KEGG pathway tls04146
Organism: Tessaracoccus lacteus (Prokaryotes > Bacteria > Actinomycetota > Tessaracoccus)
The steps and any description are KEGG's general ones. This genome's genes are matched to them by orthology.
Only part of this genome's gene assignments is listed here.
Class: Cellular Processes > Transport and catabolism

Peroxisomes are essential organelles that play a key role in redox signalling and lipid homeostasis. They contribute to many crucial metabolic processes such as fatty acid oxidation, biosynthesis of ether lipids and free radical detoxification. The biogenesis of peroxisomes starts with the early peroxins PEX3, PEX16 and PEX19 and proceeds via several steps. The import of membrane proteins into peroxisomes needs PEX19 for recognition, targeting and insertion via docking at PEX3. Matrix proteins in the cytosol are recognized by peroxisomal targeting signals (PTS) and transported to the docking complex at the peroxisomal membrane. Peroxisomes' deficiencies lead to severe and often fatal inherited peroxisomal disorders (PD). PDs are usually classified in two groups. The first group is disorders of peroxisome biogenesis which include Zellweger syndrome, and the second group is single peroxisomal enzyme deficiencies.

## Genes
* QH948_09400: long-chain fatty acid--CoA ligase [K01897; EC 6.2.1.3]
* nudC (QH948_06370): NAD+ diphosphatase [K03426; EC 3.6.1.22]
